Glyoxylate cycle in Sphingomonas changbaiensis NBRC 104936

Class: Carbohydrate metabolism. Proteins placed by automatic annotation (unreviewed entries).

Sub-pathway: (S)-malate from isocitrate
Step 2 of 2: malate synthase (EC 2.3.3.9). Genes: glcB (SCH01S_25_00400, A0A0E9MPK7)
  glyoxylate + acetyl-CoA + H2O = (S)-malate + CoA + H(+) [RHEA:18181]
